Organism: Oropetium thomaeum
Source: MapMan bin assignment (PLAZA 5.0)

Prolyl hydroxylase (8):
Ot_Chr1_g09360 Ot_Chr5_g03377 Ot_Chr1_g04718 Ot_Chr6_g08904 Ot_Chr1_g20940 Ot_Chr7_g23118 Ot_Chr4_g07908 Ot_Chr4_gn35403

MapMan bin: Protein modification > hydroxylation
Identifier: 18.9
Parent bin: Protein modification
Child terms with annotated genes: Protein modification > hydroxylation > prolyl hydroxylase (8)
